D-alanine biosynthesis in Roseicitreum antarcticum

Class: Amino-acid biosynthesis. Proteins placed by automatic annotation (unreviewed entries).

Sub-pathway: D-alanine from L-alanine
Step 1 of 1: alanine racemase (EC 5.1.1.1). Genes: SAMN04488238_108188 (A0A1H3BUM5)
  L-alanine = D-alanine [RHEA:20249]
